2-deoxy-D-ribose 1-phosphate degradation in Evtepia gabavorous

Class: Carbohydrate degradation. Proteins placed by automatic annotation (unreviewed entries).

Sub-pathway: D-glyceraldehyde 3-phosphate and acetaldehyde from 2-deoxy-alpha-D-ribose 1-phosphate
Step 2 of 2: deoxyribose-phosphate aldolase (EC 4.1.2.4). Genes: deoC (DV520_04785, A0A3E2B4Q6)
  2-deoxy-D-ribose 5-phosphate = D-glyceraldehyde 3-phosphate + acetaldehyde [RHEA:12821]
